Starch biosynthesis

Organism: Hordeum vulgare
Source: Plant Reactome R-HVU-1119477; GO: starch biosynthetic process (GO:0019252)

Inferred computationally, by protein orthology, from the curated rice pathway; names of forms and residue numbers follow that pathway's proteins.

Parent pathway: Carbohydrate metabolism; Regulatory network of nutrient accumulation; Root gravitropism

Steps, following the curated links (steps without a link are placed after those that make their inputs):

(1) Glucose-6-phosphate isomerase
Fru(6)P -> G6P
Compartment: cytosol
Where:
  Fru(6)P = beta-D-fructofuranose 6-phosphate(2-)
  G6P = alpha-D-glucose 6-phosphate(2-)

(2) Glucose-6-phosphate/phosphate transport
G6P [cytosol] -> G6P [amyloplast]
Catalyst: OsGPT [amyloplast], glucose-6-phosphate transmembrane transporter activity
Where:
  OsGPT = any of LOC123406934, LOC123426144

(3) Phosphoglucomutase
G6P -> G1P
Compartment: cytosol
Catalyst: LOC123447463, phosphoglucomutase activity (EC 5.4.2.2)
Where:
  G1P = alpha-D-glucose 1-phosphate(2-)
Follows, from another pathway: UTP--glucose-1-phosphate uridylyltransferase (in Galactose degradation II)
Leads to: step 4, step 6
Leads on, in another pathway, to: UTP--glucose-1-phosphate uridylyltransferase (in Galactose degradation II); alpha-D-glucose 6-phosphate <=> fructose-6-phosphate [cytosol] (in Cytosolic glycolysis); UTP--glucose-1-phosphate uridylyltransferase (in Sucrose biosynthesis)

(4) ADP-glucose pyrophosphorylase (AGPase)
G1P + H+ + ATP -> ADP-D-glucose + PPi
Compartment: cytosol
Catalyst: AGPase-cytosolic, glucose-1-phosphate adenylyltransferase activity (EC 2.7.7.27)
Where:
  ADP-D-glucose = ADP alpha-D-glucoside
  AGPase-cytosolic = complex of 2 Ghost homologue of AGPL2, 2 LOC123407122

(5) Transport of ADP-glucose
ADP-D-glucose [cytosol] -> ADP-alpha-D-glucose [amyloplast]
Where:
  ADP-alpha-D-glucose = ADP alpha-D-glucoside

(6) Glucose-1-phosphate adenylyltransferase (amyloplast)
G1P + ATP + H+ -> PPi + ADP-alpha-D-glucose
Compartment: amyloplast
Catalyst: AGPase-amyloplast-located, glucose-1-phosphate adenylyltransferase activity (EC 2.7.7.27)
Where:
  AGPase-amyloplast-located = complex of 2 LOC123395676, 2 AGPL
  AGPL = any of LOC123452988, LOC123451814

(7) Starch synthase (amyloplast)
ADP-alpha-D-glucose + (1,4-alpha-glycosyl)n -> (1,4-alpha-glycosyl)n + ADP + H+
Compartment: amyloplast
Catalyst: soluble Starch Synthase (SSs), alpha-1,4-glucan glucosyltransferase (ADP-glucose donor) activity (EC 2.4.1.21)
Where:
  (1,4-alpha-glycosyl)n = (1->4)-alpha-D-glucan
  soluble Starch Synthase (SSs) = any of LOC123427900, LOC123448543, soluble Starch Synthase (SSIIIA/SSIII-2) (LOC123425502)
Leads to: step 8

(8) Amylopectin formation is catalyzed by the starch branching enzyme (SBE), starch de-branching (DBE) enzymes/Isoamylase (ISA), and pullulanase.
(1,4-alpha-glycosyl)n -> amylopectin
Compartment: amyloplast
Catalyst: SBE and DBE enzymes, 1,4-alpha-glucan branching enzyme activity (EC 2.4.1.18)
Where:
  SBE and DBE enzymes = any of LOC123426801, LOC123410814, Homologues of SBE1, ISA2 (LOC123442173), LOC123406986
  Homologues of SBE1 = any of SBE1 (HORVU.MOREX.r3.7HG0751650), SBE1 (HORVU.MOREX.r3.7HG0751660), SBE1 (LOC123412922)

(9) Phosphoglucomutase (plastid stroma)
G6P -> G1P
Compartment: amyloplast
Catalyst: phosphoglucomutase, phosphoglucomutase activity (EC 5.4.2.2)
Where:
  phosphoglucomutase = any of LOC123412811, LOC123398626
Follows, from another pathway: UTP--glucose-1-phosphate uridylyltransferase (in Galactose degradation II)

(10) Transport of ADP from amyloplast to cytosol
ADP [amyloplast] -> ADP [cytosol]
Catalyst: LOC123402338 [amyloplast], purine nucleotide-sugar transmembrane transporter activity

Members (20): HORVU.MOREX.r3.7HG0751650, HORVU.MOREX.r3.7HG0751660, LOC123395676, LOC123398626, LOC123402338, LOC123406934, LOC123406986, LOC123407122, LOC123410814, LOC123412811, LOC123412922, LOC123425502, LOC123426144, LOC123426801, LOC123427900, LOC123442173, LOC123447463, LOC123448543, LOC123451814, LOC123452988